Organism: Thauera aromatica K172. Proteins placed by automatic annotation (unreviewed entries).

Sub-pathway: ADP-L-glycero-beta-D-manno-heptose from D-glycero-beta-D-manno-heptose 7-phosphate
Step 4 of 4: ADP-glyceromanno-heptose 6-epimerase (EC 5.1.3.20). Genes: hldD (Tharo_3244, A0A2R4BS04)
  ADP-D-glycero-beta-D-manno-heptose = ADP-L-glycero-beta-D-manno-heptose [RHEA:17577]

Pathway: ADP-L-glycero-beta-D-manno-heptose biosynthesis (nucleotide-sugar biosynthesis) in Thauera aromatica K172.
